A KEGG organism pathway
Organism: Nomascus leucogenys (northern white-cheeked gibbon) (Eukaryotes > Animals > Mammals > Primates)
Derived from the reference map by orthology, which does not show that the pathway is active here.

[Interactions and regulation (reference wiring, genes placed by orthology)]
  Key: -> activation, -| inhibition, => induced expression, =| repressed expression, --- binding, -+- dissociation, ..> indirect effect, -/- lost interaction, ... state change.
  ITPR1/ITPR3 is linked to NOS1 and CALM2 group (CALM2, CALML6, CALML4, CALM1, CALM3, CALML5, CALML3, 100586234 [CALM]) via Calcium cation
  CALM2 group -> CAMK2D group (CAMK2D, CAMK2B, CAMK2G, CAMK2A)
  CAMK2D group -> NOS1 (phosphorylation)
  CAMK2D group -> MAPK3/MAPK1 (indirect effect)
  NOS1 is linked to MAPK3/MAPK1 and RASD1 via Nitric oxide
  NOS1 --- 101175742 [NOS1AP]
  101175742 [NOS1AP] --- RASD1
  RASD1 -> GNAI3 group (GNAI3, GNAI2, GNAI1, GNAO1, GNB1, GNB2, GNB3, GNB4, GNB5, GNG2, GNG3, GNG4, GNG5, GNG7, GNG8, GNG10, GNG11, GNG12, GNG14, GNG13, GNGT1, GNGT2, 100586578 [GNG5], 115834702 [GNG10], 115834220 [GNG13])
  GNAI3 group -> MAPK3/MAPK1 (indirect effect)
  MAPK3/MAPK1 -> RPS6KA5 (phosphorylation)
  RPS6KA5 -> CREB1 (phosphorylation)
  CREB1 => PER1/PER2/PER3; FOS
  RYR2/RYR3/100592793 [RYR1] is linked to NOS1 and CALM2 group via Calcium cation
  L-Glutamate is linked to GRIA1 group (GRIA1, GRIA2, GRIA3, GRIA4) and GRIN1 group (GRIN1, GRIN2A, GRIN2B, GRIN2D, 100607001 [GRIN2C], 115838268 [GRIN2C]) (relation type not given)
  GRIN1 group is linked to NOS1 and CALM2 group via Calcium cation
  GRIN1 group -> CACNA1G/CACNA1H/CACNA1I (indirect effect)
  CACNA1G/CACNA1H/CACNA1I is linked to NOS1 and CALM2 group via Calcium cation
  GRIA1 group -> GRIN1 group (indirect effect)
  GRIN1 group -> CACNA1C/CACNA1D (indirect effect)
  CACNA1C/CACNA1D is linked to CALM2 group and NOS1 via Calcium cation
  NOS1 is linked to GUCY1A1 group (GUCY1A1, GUCY1A2, GUCY1B1, 100600502 [GUCY1B]) via Nitric oxide
  GUCY1A1 group is linked to PRKG1/PRKG2 via 3',5'-Cyclic GMP
  PRKG1/PRKG2 -> CREB1 (indirect effect)
  ADCYAP1 -> ADCYAP1R1
  ADCYAP1R1 -> GNAS group (GNAS, GNB1, GNB2, GNB3, GNB4, GNB5, GNG2, GNG3, GNG4, GNG5, GNG7, GNG8, GNG10, GNG11, GNG12, GNG14, GNG13, GNGT1, GNGT2, 115830355 [GNAS], 100586578 [GNG5], 115834702 [GNG10], 115834220 [GNG13])
  GNAS group -> ADCY1 group (ADCY1, ADCY2, ADCY3, ADCY4, ADCY5, ADCY6, ADCY7, ADCY8, ADCY9, ADCY10)
  ADCY1 group is linked to PRKACA/PRKACB/PRKACG via 3',5'-Cyclic AMP
  PRKACA/PRKACB/PRKACG -> CREB1 (phosphorylation)
  PRKACA/PRKACB/PRKACG -> RPS6KA5 (indirect effect)
  ADCYAP1R1 -> GNAS/115830355 [GNAS]
  GNAS/115830355 [GNAS] -> ADCY1 group
  GNAS/115830355 [GNAS] -+- GNB1 group (GNB1, GNB2, GNB3, GNB4, GNB5, GNG2, GNG3, GNG4, GNG5, GNG7, GNG8, GNG10, GNG11, GNG12, GNG14, GNG13, GNGT1, GNGT2, 100586578 [GNG5], 115834702 [GNG10], 115834220 [GNG13])
  GNB1 group -> MAPK3/MAPK1 (indirect effect)
  RASD1 -| GNB1 group; PRKACA/PRKACB/PRKACG (indirect effect)
  Melatonin is linked to MTNR1B and MTNR1A (relation type not given)
  MTNR1B -> GNAI2 group (GNAI3, GNAI2, GNAI1, GNB1, GNB2, GNB3, GNB4, GNB5, GNG2, GNG3, GNG4, GNG5, GNG7, GNG8, GNG10, GNG11, GNG12, GNG14, GNG13, GNGT1, GNGT2, 100586578 [GNG5], 115834702 [GNG10], 115834220 [GNG13]); GNAQ group (GNAQ, GNB1, GNB2, GNB3, GNB4, GNB5, GNG2, GNG3, GNG4, GNG5, GNG7, GNG8, GNG10, GNG11, GNG12, GNG14, GNG13, GNGT1, GNGT2, 100586578 [GNG5], 115834702 [GNG10], 115834220 [GNG13])
  GNAI2 group -| ADCY1 group
  GNAQ group -> PLCB1 group (PLCB1, PLCB4, PLCB3, PLCB2)
  PLCB1 group is linked to PRKCA/PRKCB/PRKCG via Diacylglycerol
  MTNR1A -> GNAI2 group
  GNAI2 group -> KCNJ3 group (KCNJ3, KCNJ6, KCNJ9, KCNJ5)

[Genes]
  PRKACA (100579779): cAMP-dependent protein kinase catalytic subunit alpha [K04345; EC 2.7.11.11]
  GNG2 (100579945): guanine nucleotide-binding protein G(I)/G(S)/G(O) subunit gamma-2 [K07826]
  GNG3 (100579986): guanine nucleotide-binding protein G(I)/G(S)/G(O) subunit gamma-3 [K04540]
  CAMK2D (100580290): calcium/calmodulin-dependent protein kinase type II subunit delta isoform X30 [K04515; EC 2.7.11.17]
  CACNA1C (100580437): voltage-dependent L-type calcium channel subunit alpha-1C isoform X1 [K04850]
  ADCY5 (100580455): adenylate cyclase type 5 isoform X1 [K08045; EC 4.6.1.1]
  KCNJ5 (100581187): G protein-activated inward rectifier potassium channel 4 isoform X1 [K04999]
  ADCYAP1 (100581575): pituitary adenylate cyclase-activating polypeptide isoform X1 [K05262]
  GUCY1A1 (100581660): guanylate cyclase soluble subunit alpha-1 [K12318; EC 4.6.1.2]
  GNG10 (100581702): guanine nucleotide-binding protein G(I)/G(S)/G(O) subunit gamma-10 [K04545]
  CALM2 (100582584): calmodulin-2 [K02183]
  GNB1 (100583137): guanine nucleotide-binding protein G(I)/G(S)/G(T) subunit beta-1 [K04536]
  GUCY1B1 (100583335): guanylate cyclase soluble subunit beta-1 isoform X2 [K12319; EC 4.6.1.2]
  PRKACB (100583577): cAMP-dependent protein kinase catalytic subunit beta isoform X8 [K04345; EC 2.7.11.11]
  GNAI3 (100583621): guanine nucleotide-binding protein G(i) subunit alpha [K04630]
  MAPK3 (100584480): mitogen-activated protein kinase 3 [K04371; EC 2.7.11.24]
  GNG12 (100584569): guanine nucleotide-binding protein G(I)/G(S)/G(O) subunit gamma-12 [K04347]
  CALML6 (100584686): calmodulin-like protein 6 [K02183]
  GRIN2A (100584731): glutamate receptor ionotropic, NMDA 2A isoform X1 [K05209]
  PRKG2 (100584834): cGMP-dependent protein kinase 2 isoform X1 [K19477; EC 2.7.11.12]
  FOS (100585899): proto-oncogene c-Fos [K04379]
  ITPR3 (100585914): inositol 1,4,5-trisphosphate receptor type 3 [K04960]
  PER3 (100586094): period circadian protein homolog 3 isoform X1 [K21945]
  100586234: calmodulin-like [K02183]
  100586578: guanine nucleotide-binding protein G(I)/G(S)/G(O) subunit gamma-5 [K04542]
  CREB1 (100586647): cyclic AMP-responsive element-binding protein 1 isoform X2 [K05870]
  ADCY3 (100586735): adenylate cyclase type 3 isoform X2 [K08043; EC 4.6.1.1]
  ADCY7 (100587036): adenylate cyclase type 7 [K08047; EC 4.6.1.1]
  PER1 (100587095): period circadian protein homolog 1 isoform X1 [K21944]
  ITPR1 (100587159): inositol 1,4,5-trisphosphate receptor type 1 isoform X1 [K04958]
  RYR3 (100587193): ryanodine receptor 3 isoform X1 [K04963]
  GRIA2 (100587219): glutamate receptor 2 isoform X4 [K05198]
  CACNA1I (100587399): voltage-dependent T-type calcium channel subunit alpha-1I isoform X1 [K04856]
  CALML4 (100588287): calmodulin-like protein 4 isoform X1 [K02183]
  CACNA1G (100588419): voltage-dependent T-type calcium channel subunit alpha-1G isoform X1 [K04854]
  GNAI2 (100588993): guanine nucleotide-binding protein G(i) subunit alpha-2 isoform X1 [K04630]
  GNB4 (100589215): guanine nucleotide-binding protein subunit beta-4 [K04538]
  ADCY6 (100589304): adenylate cyclase type 6 [K08046; EC 4.6.1.1]
  RASD1 (100589586): dexamethasone-induced Ras-related protein 1 isoform X1 [K07843]
  GRIN2D (100589972): glutamate receptor ionotropic, NMDA 2D [K05212]
  GNB2 (100590367): guanine nucleotide-binding protein G(I)/G(S)/G(T) subunit beta-2 isoform X1 [K04537]
  GRIA4 (100590437): glutamate receptor 4 isoform X3 [K05200]
  PRKCB (100590939): protein kinase C beta type isoform X2 [K19662; EC 2.7.11.13]
  GNG4 (100591313): guanine nucleotide-binding protein G(I)/G(S)/G(O) subunit gamma-4 [K04541]
  PRKCA (100591651): protein kinase C alpha type isoform X1 [K02677; EC 2.7.11.13]
  CAMK2B (100591995): calcium/calmodulin-dependent protein kinase type II subunit beta isoform X1 [K04515; EC 2.7.11.17]
  GNGT1 (100592009): guanine nucleotide-binding protein G(T) subunit gamma-T1 [K04548]
  GUCY1A2 (100592351): guanylate cyclase soluble subunit alpha-2 [K12318; EC 4.6.1.2]
  ADCY8 (100592592): adenylate cyclase type 8 isoform X1 [K08048; EC 4.6.1.1]
  100592793: ryanodine receptor 1 [K04961]
  GNG11 (100593358): guanine nucleotide-binding protein G(I)/G(S)/G(O) subunit gamma-11 [K04546]
  GRIN2B (100594244): glutamate receptor ionotropic, NMDA 2B [K05210]
  GNB5 (100594371): guanine nucleotide-binding protein subunit beta-5 isoform X1 [K04539]
  GNAQ (100594473): guanine nucleotide-binding protein G(q) subunit alpha [K04634]
  MTNR1A (100594737): melatonin receptor type 1A [K04285]
  KCNJ9 (100595119): G protein-activated inward rectifier potassium channel 3 isoform X1 [K05002]
  CALM1 (100595594): calmodulin-1 [K02183]
  ADCY1 (100595636): adenylate cyclase type 1 [K08041; EC 4.6.1.1]
  PER2 (100596712): period circadian protein homolog 2 isoform X2 [K02633]
  GRIA3 (100596839): glutamate receptor 3 isoform X1 [K05199]
  GNB3 (100596905): guanine nucleotide-binding protein G(I)/G(S)/G(T) subunit beta-3 [K07825]
  CAMK2G (100597007): calcium/calmodulin-dependent protein kinase type II subunit gamma isoform X1 [K04515; EC 2.7.11.17]
  PLCB1 (100597115): 1-phosphatidylinositol 4,5-bisphosphate phosphodiesterase beta-1 isoform X1 [K05858; EC 3.1.4.11]
  NOS1 (100597250): nitric oxide synthase, brain isoform X1 [K13240; EC 1.14.13.39]
  PRKG1 (100597697): cGMP-dependent protein kinase 1 isoform X1 [K07376; EC 2.7.11.12]
  RPS6KA5 (100597734): ribosomal protein S6 kinase alpha-5 isoform X1 [K04445; EC 2.7.11.1]
  RYR2 (100598810): ryanodine receptor 2 isoform X1 [K04962]
  ADCY9 (100599484): adenylate cyclase type 9 isoform X1 [K08049; EC 4.6.1.1]
  GNAO1 (100599912): guanine nucleotide-binding protein G(o) subunit alpha isoform X1 [K04534]
  CAMK2A (100600165): calcium/calmodulin-dependent protein kinase type II subunit alpha isoform X1 [K04515; EC 2.7.11.17]
  ADCY2 (100600367): adenylate cyclase type 2 [K08042; EC 4.6.1.1]
  100600502: LOW QUALITY PROTEIN: guanylate cyclase soluble subunit beta-2-like [K12319; EC 4.6.1.2]
  PLCB4 (100600507): 1-phosphatidylinositol 4,5-bisphosphate phosphodiesterase beta-4 isoform X3 [K05858; EC 3.1.4.11]
  MAPK1 (100600574): mitogen-activated protein kinase 1 [K04371; EC 2.7.11.24]
  KCNJ3 (100600637): G protein-activated inward rectifier potassium channel 1 isoform X1 [K04997]
  PLCB3 (100600865): 1-phosphatidylinositol 4,5-bisphosphate phosphodiesterase beta-3 [K05858; EC 3.1.4.11]
  CACNA1D (100600997): voltage-dependent L-type calcium channel subunit alpha-1D isoform X1 [K04851]
  PRKCG (100601464): protein kinase C gamma type [K19663; EC 2.7.11.13]
  ADCY10 (100601811): adenylate cyclase type 10 isoform X1 [K11265; EC 4.6.1.1]
  KCNJ6 (100601844): G protein-activated inward rectifier potassium channel 2 [K05000]
  CALM3 (100602246): calmodulin-3 [K02183]
  CALML5 (100603253): calmodulin-like protein 5 [K02183]
  ADCY4 (100603282): adenylate cyclase type 4 isoform X1 [K08044; EC 4.6.1.1]
  ADCYAP1R1 (100603556): pituitary adenylate cyclase-activating polypeptide type I receptor isoform X1 [K04587]
  GNAI1 (100604896): guanine nucleotide-binding protein G(i) subunit alpha-1 isoform X2 [K04630]
  GRIA1 (100604936): glutamate receptor 1 isoform X1 [K05197]
  PLCB2 (100606558): 1-phosphatidylinositol 4,5-bisphosphate phosphodiesterase beta-2 isoform X1 [K05858; EC 3.1.4.11]
  100607001: glutamate receptor ionotropic, NMDA 2C [K05211]
  GRIN1 (100607572): glutamate receptor ionotropic, NMDA 1 isoform X1 [K05208]
  PRKACG (100607741): LOW QUALITY PROTEIN: cAMP-dependent protein kinase catalytic subunit gamma [K04345; EC 2.7.11.11]
  CALML3 (100607765): calmodulin-like protein 3 [K02183]
  101175742: carboxyl-terminal PDZ ligand of neuronal nitric oxide synthase protein [K16513]
  GNAS (101176289): guanine nucleotide-binding protein G(s) subunit alpha isoform X7 [K04632]
  MTNR1B (101179499): melatonin receptor type 1B [K04286]
  CACNA1H (105737843): voltage-dependent T-type calcium channel subunit alpha-1H isoform X1 [K04855]
  115830355: neuroendocrine secretory protein 55 [K04632]
  GNG7 (115830866): guanine nucleotide-binding protein G(I)/G(S)/G(O) subunit gamma-7 [K04543]
  GNG13 (115831194): guanine nucleotide-binding protein G(I)/G(S)/G(O) subunit gamma-13 [K04547]
  GNG8 (115833531): guanine nucleotide-binding protein G(I)/G(S)/G(O) subunit gamma-8 [K04544]
  GNGT2 (115833576): guanine nucleotide-binding protein G(I)/G(S)/G(O) subunit gamma-T2 [K04549]
  115834220: guanine nucleotide-binding protein G(I)/G(S)/G(O) subunit gamma-13 [K04547]
  115834702: guanine nucleotide-binding protein G(I)/G(S)/G(O) subunit gamma-10-like [K04545]
  GNG14 (115836971): LOW QUALITY PROTEIN: putative guanine nucleotide-binding protein G(I)/G(S)/G(O) subunit gamma-14 [K04347]
  GNG5 (115837666): guanine nucleotide-binding protein G(I)/G(S)/G(O) subunit gamma-5 [K04542]
  115838268: glutamate receptor ionotropic, NMDA 2C [K05211]

[Compounds on the reference map, across all species]
L-Glutamate; Calcium cation; Diacylglycerol; Potassium cation; Nitric oxide; 3',5'-Cyclic AMP; 3',5'-Cyclic GMP; Sodium cation; Melatonin

This pathway is Circadian entrainment - Nomascus leucogenys (northern white-cheeked gibbon).
KEGG pathway nle04713
Class: Organismal Systems > Environmental adaptation

Circadian entrainment is a fundamental property by which the period of the internal biological clock is entrained by recurring exogenous signals, such that the organism's endocrine and behavioral rhythms are synchronized to environmental cues. In mammals, a master clock is located in the suprachiasmatic nuclei (SCN) of the hypothalamus and may synchronize circadian oscillators in peripheral tissues. Light signal is the dominant synchronizer for master SCN clock. Downstream from the retina, glutamate and PACAP are released and trigger the activation of signal transduction cascades, including CamKII and nNOS activity, cAMP- and cGMP-dependent protein kinases, and mitogen-activated protein kinase (MAPK). Of non-photic entrainment, important phase shifting capabilities have been found for melatonin, which inhibits light-induced phase shifts through inhibition of adenylate cyclase (AC). Multiple entrainment pathways converge into CREB regulation. In turn, phosphorylated CREB activates clock gene expression.

[Related pathways]
  MAPK signaling pathway; Circadian rhythm
